Phospholipid metabolism in Micromonospora chokoriensis

Class: Lipid metabolism. Proteins placed by automatic annotation (unreviewed entries).

Member: phosphate acyltransferase (EC 2.3.1.274). Genes: plsX (GA0070612_6180, A0A1C4ZC56)
  a fatty acyl-[ACP] + phosphate = an acyl phosphate + holo-[ACP] [RHEA:42292]
Other members. Genes: GA0070612_4310 (A0A1C4Y5E1), GA0070612_6015 (A0A1C4Z9D6)
